A KEGG organism pathway
Organism: Leptospira interrogans serovar Copenhageni (Prokaryotes > Bacteria > Spirochaetota > Leptospira)
Derived from the reference map by orthology, which does not show that the pathway is active here.

Reactions:
D-Glucose 1-phosphate => dTDP-glucose. dTTP + D-Glucose 1-phosphate <=> Diphosphate + dTDP-glucose (R02328, EC 2.7.7.24). Catalysed by glucose-1-phosphate thymidylyltransferase: LIC_10444, rfbA (LIC_12123).
dTDP-glucose => dTDP-4-oxo-6-deoxy-D-glucose. dTDP-glucose <=> dTDP-4-oxo-6-deoxy-D-glucose + H2O (R06513, EC 4.2.1.46). Catalysed by dTDP-glucose 4,6-dehydratase: rfbB (LIC_12124).

Compounds on the reference map, across all species:
D-Glucose 1-phosphate; dTDP-glucose; dTDP-4-amino-4,6-dideoxy-D-glucose; Acarbose; dTDP-4-oxo-6-deoxy-D-glucose; Validamycin A; 2-epi-5-epi-Valiolone; 2-epi-5-epi-Valiolone 7-phosphate; 5-epi-Valiolone 7-phosphate; 5-epi-Valiolone; 2-Keto-5-epi-valiolone; Valienone; Valienone 7-phosphate; Salbostatin; Cetoniacytone A; Validoxylamine A; alpha-D-Sedoheptulopyranose 7-phosphate; Acarbose 7IV-phosphate; 5-epi-Valiolol 7-phosphate; 1-epi-Valienol 7-phosphate; 1,7-Diphospho-1-epi-valienol; NDP-1-epi-valienol 7-phosphate; dTDP-acarviose-7-phosphate; 1-epi-Valienol 1-phosphate; NDP-1-epi-valienol; Salbostatin 6'-phosphate; Validamine 7-phosphate; Validone 7-phosphate; Validoxylamine A 7'-phosphate; 2-Amino-5-epi-valiolone; 2-Aminovalienone; Cetoniacytone B; Validamycin B; Valienol 1-phosphate; GDP-valienol; Valienol 7-phosphate

Name of this pathway: Acarbose and validamycin biosynthesis - Leptospira interrogans serovar Copenhageni
KEGG pathway lic00525
Class: Metabolism > Biosynthesis of other secondary metabolites

Related pathways:
Pentose phosphate pathway; Amino sugar and nucleotide sugar metabolism
